Carbapenem biosynthesis - Gymnodinialimonas sp. 57CJ19
KEGG pathway gyj00332
Organism: Gymnodinialimonas sp. 57CJ19 (Prokaryotes > Bacteria > Alphaproteobacteria > Gymnodinialimonas)
Derived from the reference map by orthology, which does not show that the pathway is active here.
Class: Metabolism > Biosynthesis of other secondary metabolites

Reactions
- L-Glutamate => L-Glutamyl 5-phosphate. ATP + L-Glutamate <=> ADP + L-Glutamyl 5-phosphate (R00239, EC 2.7.2.11). Catalysed by glutamate 5-kinase: proB (AADW23_13410).
- L-Glutamyl 5-phosphate => L-Glutamate 5-semialdehyde. L-Glutamate 5-semialdehyde + Orthophosphate + NADP+ <=> L-Glutamyl 5-phosphate + NADPH + H+ (R03313, EC 1.2.1.41). Catalysed by glutamate-5-semialdehyde dehydrogenase: AADW23_13405.
